# Protein biosynthesis > ribosome biogenesis > large ribosomal subunit (LSU) > LSU proteome > component RPL36

Organism: Beta vulgaris
Source: MapMan bin assignment (PLAZA 5.0)

Genes assigned to this bin (2):
- EL10Ac2g04190
- EL10Ac3g05609

Identifier: 17.1.2.1.37
Parent bin: Protein biosynthesis > ribosome biogenesis > large ribosomal subunit (LSU) > LSU proteome
